# Glycosphingolipid biosynthesis - globo and isoglobo series - Bombus terrestris (buff-tailed bumblebee)
KEGG pathway bter00603
Organism: Bombus terrestris (buff-tailed bumblebee) (Eukaryotes > Animals > Insects > Hymenoptera)
Derived from the reference map by orthology, which does not show that the pathway is active here.
Class: Metabolism > Glycan biosynthesis and metabolism

## Reactions
Lactosylceramide => Globotriaosylceramide. UDP-D-galactose + Lactosylceramide <=> UDP + Globotriaosylceramide (R05960, EC 2.4.1.228). Catalysed by lactosylceramide 4-alpha-galactosyltransferase: 100650768.
Globoside => Globotriaosylceramide. H2O + Globoside <=> N-Acetyl-D-galactosamine + Globotriaosylceramide (R05963, EC 3.2.1.52). Catalysed by hexosaminidase: 100649144, Hexo1 (100647854).
Galactosylgloboside => Globo-H. GDP-L-fucose + Galactosylgloboside <=> GDP + Globo-H (R05968, EC 2.4.1.69). Catalysed by galactoside 2-L-fucosyltransferase 1/2: 100642421.
Forssman antigen => Globoside. H2O + Forssman antigen <=> N-Acetyl-D-galactosamine + Globoside (R05966, EC 3.2.1.49). Catalysed by alpha-N-acetylgalactosaminidase: 100650051.
Globoside => IV4-alpha-Gal-Gb4Cer. UDP-D-galactose + Globoside <=> UDP + IV4-alpha-Gal-Gb4Cer (R11376, EC 2.4.1.228). Catalysed by lactosylceramide 4-alpha-galactosyltransferase: 100650768.
NORint => NOR2 antigen. UDP-D-galactose + NORint <=> UDP + NOR2 antigen (R11377, EC 2.4.1.228). Catalysed by lactosylceramide 4-alpha-galactosyltransferase: 100650768.
